A KEGG organism pathway
Organism: Mycolicibacterium pallens (Prokaryotes > Bacteria > Actinomycetota > Mycolicibacterium)
Projected from a reference pathway through KEGG orthologs, so not all of it need apply to this organism.

Genes:
  K0O64_00070: peptidylprolyl isomerase [K03767; EC 5.2.1.8]

Name of this pathway: Viral life cycle - HIV-1 - Mycolicibacterium pallens
KEGG pathway mpae03250
Class: Genetic Information Processing > Information processing in viruses
